Protein pupylation in Asanoa ishikariensis

Class: Protein modification. Proteins placed by automatic annotation (unreviewed entries).

Other members. Genes: pafA (SAMN05421684_6282, A0A1H3TSG7)
